Organism: Klenkia brasiliensis. Proteins placed by automatic annotation (unreviewed entries).

Member: assimilatory sulfite reductase (ferredoxin) (EC 1.8.7.1). Genes: SAMN05660324_3183 (A0A1G7VRS1)
  hydrogen sulfide + 6 oxidized [2Fe-2S]-[ferredoxin] + 3 H2O = sulfite + 6 reduced [2Fe-2S]-[ferredoxin] + 7 H(+) [RHEA:23132]

Pathway: nitrate reduction (assimilation) (nitrogen metabolism) in Klenkia brasiliensis.
